Organism: Quercus lobata
Source: MapMan bin assignment (PLAZA 5.0)

Genes assigned to this bin (1):
- LOC115967275 (neuronal acetylcholine receptor subunit alpha-5)

MapMan bin: Cellular respiration > oxidative phosphorylation > NADH dehydrogenase complex > non-core modules > beta subcomplex > component NDUFB4
Identifier: 2.4.1.4.2.4
Parent bin: Cellular respiration > oxidative phosphorylation > NADH dehydrogenase complex > non-core modules > beta subcomplex
